A KEGG organism pathway
Organism: Snodgrassella communis (Prokaryotes > Bacteria > Betaproteobacteria > Snodgrassella)
Projected from a reference pathway through KEGG orthologs, so not all of it need apply to this organism.
Only part of this genome's gene assignments is listed here.

Reaction sequence 1:
1) L-Glutamate => L-Glutamyl-tRNA(Glu). tRNA(Glu) + L-Glutamate + ATP <=> L-Glutamyl-tRNA(Glu) + Diphosphate + AMP (R05578, EC 6.1.1.17). Catalysed by glutamyl-tRNA synthetase: gltX (PYG29_08325).
2) L-Glutamyl-tRNA(Glu) => (S)-4-Amino-5-oxopentanoate. L-Glutamyl-tRNA(Glu) + NADPH + H+ <=> (S)-4-Amino-5-oxopentanoate + tRNA(Glu) + NADP+ (R04109, EC 1.2.1.70). Catalysed by glutamyl-tRNA reductase: hemA (PYG29_05905).
3) (S)-4-Amino-5-oxopentanoate => 5-Aminolevulinate. 5-Aminolevulinate <=> (S)-4-Amino-5-oxopentanoate (R02272, EC 5.4.3.8). Catalysed by glutamate-1-semialdehyde 2,1-aminomutase: hemL (PYG29_05780).
4) 5-Aminolevulinate => Porphobilinogen. 2 5-Aminolevulinate <=> Porphobilinogen + 2 H2O (R00036, EC 4.2.1.24). Catalysed by porphobilinogen synthase: hemB (PYG29_05065).
5) Porphobilinogen => Hydroxymethylbilane. 4 Porphobilinogen + H2O <=> Hydroxymethylbilane + 4 Ammonia (R00084, EC 2.5.1.61). Catalysed by hydroxymethylbilane synthase: hemC (PYG29_04645).
6) Hydroxymethylbilane => Uroporphyrinogen III. Hydroxymethylbilane <=> Uroporphyrinogen III + H2O (R03165, EC 4.2.1.75). Catalysed by uroporphyrinogen-III synthase: PYG29_04650.
7) Uroporphyrinogen III => Coproporphyrinogen III. Uroporphyrinogen III <=> Coproporphyrinogen III + 4 CO2 (R03197, EC 4.1.1.37). Catalysed by uroporphyrinogen decarboxylase: hemE (PYG29_04665).
8) Coproporphyrinogen III => Protoporphyrinogen IX. Coproporphyrinogen III + 2 S-Adenosyl-L-methionine <=> Protoporphyrinogen IX + 2 CO2 + 2 L-Methionine + 2 5'-Deoxyadenosine (R06895, EC 1.3.98.3). Catalysed by oxygen-independent coproporphyrinogen III oxidase: hemN (PYG29_09260).
9) Protoporphyrinogen IX => Protoporphyrin. Protoporphyrinogen IX + 3 Quinone <=> Protoporphyrin + 3 Hydroquinone (R09489, EC 1.3.5.3). Catalysed by menaquinone-dependent protoporphyrinogen oxidase: hemG (PYG29_07660).
10) Protoporphyrin => Heme. Protoporphyrin + Fe2+ <=> Heme + 2 H+ (R00310, EC 4.98.1.1). Catalysed by protoporphyrin/coproporphyrin ferrochelatase: hemH (PYG29_07805).

Reaction sequence 2:
1) L-Glutamyl-tRNA(Glu) => (S)-4-Amino-5-oxopentanoate. Reaction R04109 (hemA), as in step 2 of reaction sequence 1.
2) (S)-4-Amino-5-oxopentanoate => 5-Aminolevulinate. Reaction R02272 (hemL), as in step 3 of reaction sequence 1.
3) 5-Aminolevulinate => Porphobilinogen. Reaction R00036 (hemB), as in step 4 of reaction sequence 1.
4) Porphobilinogen => Hydroxymethylbilane. Reaction R00084 (hemC), as in step 5 of reaction sequence 1.
5) Hydroxymethylbilane => Uroporphyrinogen III. Reaction R03165 (PYG29_04650), as in step 6 of reaction sequence 1.
6) Uroporphyrinogen III => Precorrin 2. 2 S-Adenosyl-L-methionine + Uroporphyrinogen III <=> 2 S-Adenosyl-L-homocysteine + Precorrin 2 (R03194, EC 2.1.1.107). Catalysed by uroporphyrin-III C-methyltransferase / precorrin-2 dehydrogenase / sirohydrochlorin ferrochelatase: cysG (PYG29_00670); uroporphyrin-III C-methyltransferase: PYG29_04655.
7) Precorrin 2 => Sirohydrochlorin. Precorrin 2 + NAD+ <=> Sirohydrochlorin + NADH + H+ (R03947, EC 1.3.1.76). Catalysed by uroporphyrin-III C-methyltransferase / precorrin-2 dehydrogenase / sirohydrochlorin ferrochelatase: cysG.
8) Sirohydrochlorin => Siroheme. Siroheme + 2 H+ <=> Fe2+ + Sirohydrochlorin (R02864, EC 4.99.1.4). Catalysed by uroporphyrin-III C-methyltransferase / precorrin-2 dehydrogenase / sirohydrochlorin ferrochelatase: cysG.

Further reactions:
* Coproporphyrin III => Fe-coproporphyrin III. Fe-coproporphyrin III + 2 H+ <=> Coproporphyrin III + Fe2+ (R11329, EC 4.99.1.9). Catalysed by protoporphyrin/coproporphyrin ferrochelatase: hemH.
* Uroporphyrinogen I => Coproporphyrinogen I. Uroporphyrinogen I <=> Coproporphyrinogen I + 4 CO2 (R04972, EC 4.1.1.37). Catalysed by uroporphyrinogen decarboxylase: hemE.
* Fe2+ => Fe3+. Oxygen + 4 Fe2+ + 4 H+ <=> 4 Fe3+ + 2 H2O (R00078, EC 1.16.3.1). Catalysed by bacterioferritin: bfr (PYG29_00675), bfr (PYG29_00680), PYG29_04255.
* Heme => Heme O. Heme + H2O + trans,trans-Farnesyl diphosphate <=> Heme O + Diphosphate (R07411, EC 2.5.1.141). Catalysed by heme o synthase: cyoE (PYG29_05040).
* Heme => Biliverdin-IX-delta + Fe2+. Heme + 3 Reduced acceptor + 3 Oxygen <=> Biliverdin-IX-delta + CO + Fe2+ + 3 Acceptor + 3 H2O (R11816, EC 1.14.99.58). Catalysed by heme oxygenase (biliverdin-IX-beta and delta-forming): PYG29_03930.
* Heme => Biliverdin-IX-beta + Fe2+. Heme + 3 Reduced acceptor + 3 Oxygen <=> Biliverdin-IX-beta + CO + Fe2+ + 3 Acceptor + 3 H2O (R11817, EC 1.14.99.58). Catalysed by heme oxygenase (biliverdin-IX-beta and delta-forming): PYG29_03930.

This pathway is Porphyrin metabolism - Snodgrassella communis.
KEGG pathway scom00860
Class: Metabolism > Metabolism of cofactors and vitamins

Modules complete in this genome:
* Heme biosynthesis, plants and bacteria, glutamate => heme (M00121)
* Siroheme biosynthesis, glutamyl-tRNA => siroheme (M00846)
